Protein biosynthesis > ribosome biogenesis
Setaria viridis, MapMan bin assignment (PLAZA 5.0)

Identifier: 17.1
Parent bin: Protein biosynthesis
Child terms with annotated genes: Protein biosynthesis > ribosome biogenesis > rRNA biosynthesis (38); Protein biosynthesis > ribosome biogenesis > large ribosomal subunit (LSU) (178); Protein biosynthesis > ribosome biogenesis > small ribosomal subunit (SSU) (123); Protein biosynthesis > ribosome biogenesis > ribosome assembly (1)

Protein biosynthesis > ribosome biogenesis > rRNA biosynthesis (38):
LOC117834085 LOC117836405 LOC117837372 LOC117837411 LOC117837412 LOC117837677 LOC117838058 LOC117838153 LOC117838200 LOC117839074 LOC117841416 LOC117841445 LOC117841503 LOC117841615 LOC117842225 LOC117843701 LOC117843845 LOC117843957 LOC117845178 LOC117845830 LOC117848204 LOC117848231 LOC117849465 LOC117851108 LOC117852062
LOC117853656 LOC117855035 LOC117856075 LOC117856667 LOC117858976 LOC117859658 LOC117861378 LOC117863642 LOC117865645 LOC140221273 LOC140222938 Sevir.5G362200 Sevir.6G186500

Protein biosynthesis > ribosome biogenesis > large ribosomal subunit (LSU) (178):
LOC117837932, LOC117848498, LOC117861048, LOC117857896, LOC117851885, LOC117848238, LOC117858738, LOC117846512, LOC117853027, LOC117841402, LOC117852541, LOC117839931, Sevir.5G212200, LOC117840360, LOC117858604, LOC117844847, LOC117849916, LOC117865482, LOC117843441, LOC117840716, LOC117847838, LOC117865423, LOC117844284, LOC117858129, LOC117853940,
LOC117840197, LOC117862108, LOC117841036, LOC117861019, LOC117845174, LOC117845463, LOC117833632, Sevir.3G166100, LOC117840064, Sevir.6G148200, LOC117859735, Sevir.4G146900, LOC117855149, LOC117845752, LOC140220175, LOC117862261, LOC117863018, LOC117842090, LOC140222358, LOC117845428, LOC117843403, LOC117835071, LOC117844532, LOC117840293, LOC117842010,
LOC117861407, LOC117839087, LOC117848604, LOC117865848, LOC117859993, LOC117850799, LOC117849500, LOC140222380, LOC117865434, LOC117840032, LOC117852754, LOC140220064, Sevir.2G191000, LOC117843922, LOC117848322, LOC117865014, LOC117861125, LOC117864041, LOC117842128, LOC117844993, LOC117844556, LOC117858480, LOC117861411, LOC117844736, LOC117847014,
LOC117861448, LOC117853344, LOC117842356, LOC117863273, LOC117845800, LOC117833536, LOC117862652, LOC117840078, LOC117853056, LOC117862522, LOC117864351, LOC117865916, LOC117854459, LOC117839055, LOC117841507, LOC117857461, LOC117845450, LOC117840867, LOC117848471, LOC117833489, LOC117839031, LOC117860493, LOC117846469, LOC117848596, LOC117841533,
LOC117837107, LOC117864055, LOC117863527, LOC117850980, LOC117864140, LOC117854935, LOC117854978, LOC117841540, LOC117836406, LOC117843358, LOC117853839, LOC117838876, LOC117843947, LOC117849624, LOC117859777, LOC117842360, LOC117846355, LOC117860905, LOC140222689, LOC117844826, LOC117844825, LOC117852911, LOC117845534, LOC117833084, LOC117866309,
LOC117850916, LOC117864301, LOC117845497, LOC117843494, LOC117860963, LOC117841477, LOC117858919, LOC117865844, LOC117837215, LOC117865042, LOC117859173, LOC117848091, LOC117857072, LOC117861579, LOC117840331, LOC117837757, LOC117847833, LOC117838017, LOC117854010, LOC117836220, LOC117863161, Sevir.2G138800, LOC117859779, LOC117847918, LOC117846205,
LOC140221750, LOC117860502, LOC117861427, LOC117846994, LOC140223118, LOC117846513, LOC117837425, LOC117848379, LOC117859580, LOC117846158, LOC117853886, LOC117837807, LOC117845829, LOC117846372, LOC117858245, LOC117840997, LOC117835805, LOC117857893, LOC117852151, LOC117853179, LOC117845451, LOC117838377, LOC117861294, LOC117848351, LOC117857253,
LOC117841938, LOC117852930, LOC117838384

Protein biosynthesis > ribosome biogenesis > small ribosomal subunit (SSU) (123):
LOC117833083, LOC117833504, LOC117833854, LOC117833959, LOC117835103, LOC117835329, LOC117835871, LOC117836114, LOC117836261, LOC117836366, LOC117836493, LOC117836784, LOC117837384, LOC117837439, LOC117837466, LOC117837541, LOC117837908, LOC117838157, LOC117838310, LOC117838579, LOC117839208, LOC117839397, LOC117839453, LOC117839488, LOC117839999,
LOC117840075, LOC117840234, LOC117840527, LOC117840544, LOC117840616, LOC117840967, LOC117842475, LOC117842582, LOC117842663, LOC117842667, LOC117842757, LOC117843262, LOC117843373, LOC117843469, LOC117843541, LOC117843585, LOC117843800, LOC117843861, LOC117844638, LOC117844954, LOC117845021, LOC117845666, LOC117846002, LOC117846262, LOC117846264,
LOC117846301, LOC117846314, LOC117846821, LOC117847090, LOC117847743, LOC117848321, LOC117848473, LOC117848523, LOC117848860, LOC117849777, LOC117849910, LOC117850030, LOC117850270, LOC117850311, LOC117850388, LOC117850690, LOC117851627, LOC117851676, LOC117852135, LOC117852363, LOC117852395, LOC117852863, LOC117852905, LOC117852924, LOC117853929,
LOC117854053, LOC117854075, LOC117855086, LOC117855602, LOC117856903, LOC117856996, LOC117857217, LOC117857384, LOC117857590, LOC117857596, LOC117857612, LOC117857907, LOC117857967, LOC117858314, LOC117858344, LOC117858590, LOC117858843, LOC117859642, LOC117859643, LOC117860583, LOC117861106, LOC117861473, LOC117861635, LOC117862081, LOC117862416,
LOC117863175, LOC117863199, LOC117863231, LOC117863372, LOC117863440, LOC117863641, LOC117864076, LOC117864139, LOC117864161, LOC117864458, LOC117865017, LOC117865098, LOC117865099, LOC117866803, LOC117867046, LOC140220204, LOC140221344, LOC140221450, LOC140221509, LOC140222398, LOC140222451, LOC140222528, Sevir.7G225900

Protein biosynthesis > ribosome biogenesis > ribosome assembly (1):
LOC117845685
